A KEGG organism pathway
Organism: Marinobacterium iners (Prokaryotes > Bacteria > other Gammaproteobacteria > Marinobacterium)
The steps and any description are KEGG's general ones. This genome's genes are matched to them by orthology.

[Genes]
CFI10_15815: hypothetical protein [K12582; EC 2.4.1.325]
cysE (CFI10_14240): serine O-acetyltransferase [K00640; EC 2.3.1.30]
CFI10_18160: hypothetical protein [K13665]

The pathway described above: Exopolysaccharide biosynthesis - Marinobacterium iners
KEGG pathway mgeo00543
Class: Metabolism > Glycan biosynthesis and metabolism
